Pathway: Fatty acid degradation - Turicibacter sanguinis
KEGG pathway tsg00071
Organism: Turicibacter sanguinis (Prokaryotes > Bacteria > other Bacillota > Turicibacter)
Genes are placed on KEGG's reference pathway by orthology. The organism may not use every step.
Class: Metabolism > Lipid metabolism

[Reactions]
* Primary alcohol <=> Aldehyde. Primary alcohol + NAD+ <=> Aldehyde + NADH + H+ (R00623, EC 1.1.1.1). Catalysed by acetaldehyde dehydrogenase / alcohol dehydrogenase: adhE (HLK68_03795), adhE (HLK68_09715).
* Aldehyde <=> Fatty acid. Aldehyde + NAD+ + H2O <=> Fatty acid + NADH + H+ (R00631, EC 1.2.1.3). Catalysed by aldehyde dehydrogenase (NAD+): HLK68_13975.
